A KEGG organism pathway
Organism: Jeotgalicoccus sp. ATCC 8456 (Prokaryotes > Bacteria > Bacilli > Jeotgalicoccus)
Genes are placed on KEGG's reference pathway by orthology. The organism may not use every step.

Reaction sequence 1:
(1) Tetrahydrofolate <=> 5,10-Methylenetetrahydrofolate. 5,10-Methylenetetrahydrofolate + Glycine + H2O <=> Tetrahydrofolate + L-Serine (R00945, EC 2.1.2.1). Catalysed by glycine hydroxymethyltransferase: JEM45_09610.
(2) 5,10-Methylenetetrahydrofolate <=> 5,10-Methenyltetrahydrofolate. 5,10-Methylenetetrahydrofolate + NADP+ <=> 5,10-Methenyltetrahydrofolate + NADPH (R01220, EC 1.5.1.5). Catalysed by methylenetetrahydrofolate dehydrogenase (NADP+) / methenyltetrahydrofolate cyclohydrolase: folD (JEM45_04320), JEM45_10570.
(3) 5,10-Methenyltetrahydrofolate <=> 10-Formyltetrahydrofolate. 5,10-Methenyltetrahydrofolate + H2O <=> 10-Formyltetrahydrofolate + H+ (R01655, EC 3.5.4.9). Catalysed by methylenetetrahydrofolate dehydrogenase (NADP+) / methenyltetrahydrofolate cyclohydrolase: folD, JEM45_10570.
(4) 10-Formyltetrahydrofolate <=> Tetrahydrofolate. Tetrahydrofolate + Formate + ATP <=> ADP + Orthophosphate + 10-Formyltetrahydrofolate (R00943, EC 6.3.4.3). Catalysed by formate--tetrahydrofolate ligase: JEM45_00815.

Further reactions:
- L-Methionine => S-Adenosyl-L-methionine. Orthophosphate + Diphosphate + S-Adenosyl-L-methionine <=> ATP + L-Methionine + H2O (R00177, EC 2.5.1.6). Catalysed by S-adenosylmethionine synthetase: JEM45_00580.
- Tetrahydrofolate <=> 5,10-Methylenetetrahydrofolate. [Protein]-S8-aminomethyldihydrolipoyllysine + Tetrahydrofolate <=> Dihydrolipoylprotein + 5,10-Methylenetetrahydrofolate + Ammonia (R04125, EC 2.1.2.10). Catalysed by glycine cleavage system T protein (aminomethyltransferase): gcvT (JEM45_02245).
- 5,10-Methylenetetrahydrofolate <=> Dihydrofolate. dUMP + 5,10-Methylenetetrahydrofolate <=> Dihydrofolate + dTMP (R02101, EC 2.1.1.45). Catalysed by thymidylate synthase: JEM45_01780.
- Dihydrofolate <=> Tetrahydrofolate. Tetrahydrofolate + NAD+ <=> Dihydrofolate + NADH + H+ (R00936, EC 1.5.1.3). Catalysed by dihydrofolate reductase: JEM45_01775, JEM45_07300.
- Dihydrofolate <=> Tetrahydrofolate. Tetrahydrofolate + NADP+ <=> Dihydrofolate + NADPH + H+ (R00939, EC 1.5.1.3). Catalysed by dihydrofolate reductase: JEM45_01775, JEM45_07300.
- 5,10-Methenyltetrahydrofolate => Folinic acid. Folinic acid <=> 5,10-Methenyltetrahydrofolate + H2O (R02300, EC 2.1.2.10). Catalysed by glycine cleavage system T protein (aminomethyltransferase): gcvT.
- Folinic acid => 5,10-Methenyltetrahydrofolate. ATP + Folinic acid + H+ <=> ADP + Orthophosphate + 5,10-Methenyltetrahydrofolate (R02301, EC 6.3.3.2). Catalysed by 5-formyltetrahydrofolate cyclo-ligase: JEM45_02320.
- 5,10-Methenyltetrahydrofolate => Tetrahydrofolate. 5'-Phosphoribosylglycinamide + 5,10-Methenyltetrahydrofolate + H2O <=> 5'-Phosphoribosyl-N-formylglycinamide + Tetrahydrofolate (R04326, EC 2.1.2.2). Catalysed by phosphoribosylglycinamide formyltransferase 1: purN (JEM45_10425).
- 10-Formyltetrahydrofolate <=> Tetrahydrofolate. 10-Formyltetrahydrofolate + 5'-Phosphoribosylglycinamide <=> Tetrahydrofolate + 5'-Phosphoribosyl-N-formylglycinamide (R04325, EC 2.1.2.2). Catalysed by phosphoribosylglycinamide formyltransferase 1: purN.
- 10-Formyltetrahydrofolate <=> Tetrahydrofolate. 10-Formyltetrahydrofolate + 1-(5'-Phosphoribosyl)-5-amino-4-imidazolecarboxamide <=> Tetrahydrofolate + 1-(5'-Phosphoribosyl)-5-formamido-4-imidazolecarboxamide (R04560, EC 2.1.2.3). Catalysed by phosphoribosylaminoimidazolecarboxamide formyltransferase / IMP cyclohydrolase: purH (JEM45_10430).
- Folate => Tetrahydrofolate. Tetrahydrofolate + 2 NAD+ <=> Folate + 2 NADH + 2 H+ (R00937, EC 1.5.1.3). Catalysed by dihydrofolate reductase: JEM45_01775, JEM45_07300.
- Folate => Tetrahydrofolate. Tetrahydrofolate + 2 NADP+ <=> Folate + 2 NADPH + 2 H+ (R00940, EC 1.5.1.3). Catalysed by dihydrofolate reductase: JEM45_01775, JEM45_07300.
- Folate <=> Dihydrofolate. Dihydrofolate + NAD+ <=> Folate + NADH + H+ (R02235, EC 1.5.1.3). Catalysed by dihydrofolate reductase: JEM45_01775, JEM45_07300.
- Folate <=> Dihydrofolate. Dihydrofolate + NADP+ <=> Folate + NADPH + H+ (R02236, EC 1.5.1.3). Catalysed by dihydrofolate reductase: JEM45_01775, JEM45_07300.

Other genes on the map:
- gcvPA (JEM45_05905): aminomethyl-transferring glycine dehydrogenase subunit GcvPA [K00282; EC 1.4.4.2]
- gcvPB (JEM45_05900): aminomethyl-transferring glycine dehydrogenase subunit GcvPB [K00283; EC 1.4.4.2]
- lpdA (JEM45_02130): dihydrolipoyl dehydrogenase [K00382; EC 1.8.1.4]
- lpdA (JEM45_04225): dihydrolipoyl dehydrogenase [K00382; EC 1.8.1.4]
- JEM45_07890: NAD(P)/FAD-dependent oxidoreductase [K00382; EC 1.8.1.4]
- gcvH (JEM45_05000): glycine cleavage system protein GcvH [K02437]

This pathway is One carbon pool by folate - Jeotgalicoccus sp. ATCC 8456.
KEGG pathway jea00670
Class: Metabolism > Metabolism of cofactors and vitamins

Modules complete in this genome:
- C1-unit interconversion, prokaryotes (M00140)
- Glycine cleavage system (M00621)
